Corynebacterium-Pseudopelargi (paromita98/RECONSTRUCTION-OF-GENOME-SCALE-METABOLIC-MODEL): 2,3-dihydroxybenzoate degradation
Organism: Corynebacterium pseudopelargi
5 reactions and 3 genes.

- H+ + 4-Oxalocrotonate -> CO2 + Oxopent-4-enoate in the cytosol. 4-Oxalocrotonate carboxy-lyase (EC 4.1.1.77), no gene assigned. KEGG R02602; MetaNetX MNXR95044.
- H2O + NAD + 2-Hydroxymuconic semialdehyde <-> 2 H+ + NADH + 2-Hydroxymuconate in the cytosol. 2-Hydroxymuconate semialdehyde:NAD+ 6-oxidoreductase (EC 1.2.1.85), encoded by NZ_CP033898_1_149869_148412 or NZ_CP033898_1_1733882_1732407 or NZ_CP033898_1_1740708_1742141. MetaNetX MNXR100669.
- 2-Hydroxymuconate -> (2Z)-5-oxohex-2-enedioate in the cytosol. 4-oxalocrotonate tautomerase (EC 5.3.2.6), no gene assigned.
- H+ + (2Z)-5-oxohex-2-enedioate -> CO2 + 2-keto-4-pentenoate in the cytosol. 4-oxalocrotonate carboxy-lyase (EC 4.1.1.77), no gene assigned.
- H+ + 2-Oxo-5-methyl-cis-muconate -> CO2 + 2-Hydroxy-cis-hex-2,4-dienoate in the cytosol. 2-Oxo-5-methyl-cis-muconate carboxy-lyase (EC 4.1.1.77), no gene assigned. MetaNetX MNXR95045.

Genes: NZ_CP033898_1_149869_148412, NZ_CP033898_1_1733882_1732407, NZ_CP033898_1_1740708_1742141